Organism: Burkholderia plantarii. Proteins placed by automatic annotation (unreviewed entries).

Member: mannonate dehydratase (EC 4.2.1.8). Genes: uxuA (BGL_2c06630, A0A0B6RTS9)
  D-mannonate = 2-dehydro-3-deoxy-D-gluconate + H2O [RHEA:20097]

Pathway: pentose and glucuronate interconversion (carbohydrate metabolism) in Burkholderia plantarii.
